Protoheme biosynthesis in Aureliella helgolandensis

Class: Porphyrin-containing compound metabolism. Proteins placed by automatic annotation (unreviewed entries).

Sub-pathway: protoheme from protoporphyrin-IX
Step 1 of 1: protoporphyrin ferrochelatase (EC 4.98.1.1); coproporphyrin ferrochelatase (EC 4.99.1.9). Genes: hemH (Q31a_04720, A0A518G0R5)
  heme b + 2 H(+) = protoporphyrin IX + Fe(2+) [RHEA:22584]
  Fe-coproporphyrin III + 2 H(+) = coproporphyrin III + Fe(2+) [RHEA:49572]

Not placed at a step:
Member: coproporphyrinogen III oxidase (coproporphyrin-forming) (EC 1.3.3.15). Genes: hemY (Q31a_02260, A0A518G008)
  coproporphyrinogen III + 3 O2 = coproporphyrin III + 3 H2O2 [RHEA:43436]
